# Cobalamin transport and metabolism - Chloracidobacterium validum
KEGG pathway cvl04980
Organism: Chloracidobacterium validum (Prokaryotes > Bacteria > Acidobacteriota > Chloracidobacterium)
Derived from the reference map by orthology, which does not show that the pathway is active here.
Class: Organismal Systems > Digestive system

## Interactions and regulation (reference wiring, genes placed by orthology)
- Key: -> activation, -| inhibition, => induced expression, =| repressed expression, --- binding, -+- dissociation, ..> indirect effect, -/- lost interaction, ... state change.
- Cobamide coenzyme --- meaB

## Genes
- meaB (J8C06_01165): methylmalonyl Co-A mutase-associated GTPase MeaB [K07588; EC 3.6.5.-]
- metH (J8C06_12280): methionine synthase [K00548; EC 2.1.1.13]
